UDP-alpha-D-glucuronate biosynthesis in Allomicrovenator marinus

Class: Nucleotide-sugar biosynthesis. Proteins placed by automatic annotation (unreviewed entries).

Sub-pathway: UDP-alpha-D-glucuronate from UDP-alpha-D-glucose
Step 1 of 1: UDP-glucose 6-dehydrogenase (EC 1.1.1.22). Genes: FRD01_11205 (A0A5B8XQC0)
  UDP-alpha-D-glucose + 2 NAD(+) + H2O = UDP-alpha-D-glucuronate + 2 NADH + 3 H(+) [RHEA:23596]
